Pathway: Propanoate metabolism - Fischerella sp. NIES-3754
KEGG pathway fis00640
Organism: Fischerella sp. NIES-3754 (Prokaryotes > Bacteria > Cyanobacteriota > Fischerella)
Genes are placed on KEGG's reference pathway by orthology. The organism may not use every step.
Class: Metabolism > Carbohydrate metabolism

Reactions:
- 3-Oxopropanoate => Acetyl-CoA. 3-Oxopropanoate + CoA + NAD+ <=> Acetyl-CoA + CO2 + NADH + H+ (R00705, EC 1.2.1.18, 1.2.1.27). Catalysed by malonate-semialdehyde dehydrogenase (acetylating) / methylmalonate-semialdehyde dehydrogenase: FIS3754_25120.
- 3-Oxopropanoate => Acetyl-CoA. 3-Oxopropanoate + CoA + NADP+ <=> Acetyl-CoA + CO2 + NADPH + H+ (R00706, EC 1.2.1.18). Catalysed by malonate-semialdehyde dehydrogenase (acetylating) / methylmalonate-semialdehyde dehydrogenase: FIS3754_25120.
- Oxaloacetate + Propanoyl-CoA <=> 2-Methylcitrate. 2-Methylcitrate + CoA <=> Propanoyl-CoA + Oxaloacetate + H2O (R00931, EC 2.3.3.5). Catalysed by 2-methylcitrate synthase: FIS3754_29900.
- (Z)-But-2-ene-1,2,3-tricarboxylate <=> (2S,3R)-3-Hydroxybutane-1,2,3-tricarboxylate. (2S,3R)-3-Hydroxybutane-1,2,3-tricarboxylate <=> (Z)-But-2-ene-1,2,3-tricarboxylate + H2O (R04425, EC 4.2.1.99). Catalysed by aconitate hydratase 2 / 2-methylisocitrate dehydratase: FIS3754_31790.
- Propanoyl-CoA <=> Propionyladenylate. Propionyladenylate + CoA <=> AMP + Propanoyl-CoA (R00926, EC 6.2.1.1). Catalysed by acetyl-CoA synthetase: FIS3754_32120.
- Propionyladenylate <=> Propanoate. ATP + Propanoate <=> Diphosphate + Propionyladenylate (R01354, EC 6.2.1.1). Catalysed by acetyl-CoA synthetase: FIS3754_32120.
- Enzyme N6-(dihydrolipoyl)lysine => Enzyme N6-(lipoyl)lysine. Enzyme N6-(dihydrolipoyl)lysine + NAD+ <=> Enzyme N6-(lipoyl)lysine + NADH + H+ (R07618, EC 1.8.1.4). Catalysed by dihydrolipoyl dehydrogenase: FIS3754_32060.
- Propanoate <=> Propanoyl phosphate. ATP + Propanoate <=> ADP + Propanoyl phosphate (R01353, EC 2.7.2.1). Catalysed by acetate kinase: FIS3754_20680.
- beta-Alanine <=> 3-Oxopropanoate. beta-Alanine + 2-Oxoglutarate <=> 3-Oxopropanoate + L-Glutamate (R00908, EC 2.6.1.19). Catalysed by 4-aminobutyrate aminotransferase: FIS3754_24880.
- Acetyl-CoA => Malonyl-CoA. ATP + Acetyl-CoA + HCO3- <=> ADP + Orthophosphate + Malonyl-CoA (R00742, EC 6.4.1.2). Catalysed by acetyl-CoA carboxylase, biotin carboxylase subunit: FIS3754_20060; acetyl-CoA carboxylase carboxyl transferase subunit alpha: FIS3754_06330; acetyl-CoA carboxylase carboxyl transferase subunit beta: FIS3754_34690; acetyl-CoA carboxylase biotin carboxyl carrier protein: FIS3754_17310.
- (S)-Methylmalonate semialdehyde => Propanoyl-CoA. (S)-Methylmalonate semialdehyde + CoA + NAD+ <=> Propanoyl-CoA + CO2 + NADH + H+ (R00935, EC 1.2.1.27). Catalysed by malonate-semialdehyde dehydrogenase (acetylating) / methylmalonate-semialdehyde dehydrogenase: FIS3754_25120.
- Succinate <=> Succinyl-CoA. ATP + Succinate + CoA <=> ADP + Orthophosphate + Succinyl-CoA (R00405, EC 6.2.1.5). Catalysed by succinyl-CoA synthetase alpha subunit: FIS3754_49250; succinyl-CoA synthetase beta subunit: FIS3754_49260.
